One subsystem of EMBL GEMs Microbacterium ketosireducens DSM 12510, a genome-scale metabolic model of Microbacterium ketosireducens DSM 12510: 74 reactions and 16 genes.
The model file names no subsystems; reactions are grouped by the subsystem or pathway that their identifiers have in BiGG, VMH, KEGG or MetaCyc, so a group may be only a fragment of its pathway.

1. 2-acyl-glycerophospho-ethanolamine acyltransferase (n-C12:0)
   2-Acyl-sn-glycero-3-phosphoethanolamine (n-C12:0) + ATP + Dodecanoate (n-C12:0) => AMP + Phosphatidylethanolamine (didodecanoyl, n-C12:0) + Diphosphate  (cytosol)
   Genes: WP_045275368.1 or WP_084613496.1

2. 2-acyl-glycerophospho-ethanolamine acyltransferase (n-C14:0)
   2-Acyl-sn-glycero-3-phosphoethanolamine (n-C14:0) + ATP + Tetradecanoate (n-C14:0) => AMP + Phosphatidylethanolamine (ditetradecanoyl, n-C14:0) + Diphosphate  (cytosol)
   Genes: WP_045275368.1 or WP_084613496.1

3. 2-acyl-glycerophospho-ethanolamine acyltransferase (n-C14:1)
   2-Acyl-sn-glycero-3-phosphoethanolamine (n-C14:1) + ATP + Tetradecenoate (n-C14:1) => AMP + Phosphatidylethanolamine (ditetradec-7-enoyl, n-C14:1) + Diphosphate  (cytosol)
   Genes: WP_045275368.1 or WP_084613496.1

4. 2-acyl-glycerophospho-ethanolamine acyltransferase (n-C16:1)
   2-Acyl-sn-glycero-3-phosphoethanolamine (n-C16:1) + ATP + Hexadecenoate (n-C16:1) => AMP + Phosphatidylethanolamine (dihexadec-9enoyl, n-C16:1) + Diphosphate  (cytosol)
   Genes: WP_045275368.1 or WP_084613496.1

5. 2-acyl-glycerophospho-ethanolamine acyltransferase (n-C18:1)
   2-Acyl-sn-glycero-3-phosphoethanolamine (n-C18:1) + ATP + Octadecenoate (n-C18:1) => AMP + Phosphatidylethanolamine (dioctadec-11-enoyl, n-C18:1) + Diphosphate  (cytosol)
   Genes: WP_045275368.1 or WP_084613496.1

6. 2-acyl-glycerophospho-glycerol acyltransferase (n-C12:0)
   2-Acyl-sn-glycero-3-phosphoglycerol (n-C12:0) + ATP + Dodecanoate (n-C12:0) => AMP + Phosphatidylglycerol (didodecanoyl, n-C12:0) + Diphosphate  (cytosol)
   Genes: WP_045275368.1 or WP_084613496.1

7. 2-acyl-glycerophospho-glycerol acyltransferase (n-C14:0)
   2-Acyl-sn-glycero-3-phosphoglycerol (n-C14:0) + ATP + Tetradecanoate (n-C14:0) => AMP + Phosphatidylglycerol (ditetradecanoyl, n-C14:0) + Diphosphate  (cytosol)
   Genes: WP_045275368.1 or WP_084613496.1

8. 2-acyl-glycerophospho-glycerol acyltransferase (n-C14:1)
   2-Acyl-sn-glycero-3-phosphoglycerol (n-C14:1) + ATP + Tetradecenoate (n-C14:1) => AMP + Phosphatidylglycerol (ditetradec-7-enoyl, n-C14:1) + Diphosphate  (cytosol)
   Genes: WP_045275368.1 or WP_084613496.1

9. 2-acyl-glycerophospho-glycerol acyltransferase (n-C16:1)
   2-Acyl-sn-glycero-3-phosphoglycerol (n-C16:1) + ATP + Hexadecenoate (n-C16:1) => AMP + Phosphatidylglycerol (dihexadec-9-enoyl, n-C16:1) + Diphosphate  (cytosol)
   Genes: WP_045275368.1 or WP_084613496.1

10. 2-acyl-glycerophospho-glycerol acyltransferase (n-C18:1)
   2-Acyl-sn-glycero-3-phosphoglycerol (n-C18:1) + ATP + Octadecenoate (n-C18:1) => AMP + Phosphatidylglycerol (dioctadec-11-enoyl, n-C18:1) + Diphosphate  (cytosol)
   Genes: WP_045275368.1 or WP_084613496.1

11. Acyl-(acyl carrier protein):phosphate acyltransferase (C18:0)
   H+ + Octadecanoyl-ACP (n-C18:0ACP) + Phosphate => Acyl carrier protein + Octadecanoyl-phosphate (n-C18:0)  (cytosol)

12. Acylphosphatase (C18:0)
   H2O + Octadecanoyl-phosphate (n-C18:0) => 2 H+ + Octadecanoate (n-C18:0) + Phosphate  (cytosol)
   Genes: WP_045277269.1

13. 2-acyl-glycerophospho-ethanolamine acyltransferase (n-C18:0), EC 2.3.1.40
   2-Acyl-sn-glycero-3-phosphoethanolamine (n-C18:0) + ATP + Octadecanoate (n-C18:0) => AMP + Phosphatidylethanolamine (dioctadecanoyl, n-C18:0) + Diphosphate  (cytosol)
   Genes: WP_045275368.1 or WP_084613496.1

14. 2-acyl-glycerophospho-glycerol acyltransferase (n-C18:0)
   2-Acyl-sn-glycero-3-phosphoglycerol (n-C18:0) + ATP + Octadecanoate (n-C18:0) => AMP + Phosphatidylglycerol (dioctadecanoyl, n-C18:0) + Diphosphate  (cytosol)
   Genes: WP_045275368.1 or WP_084613496.1

15. Lysophospholipase L2 (2-acylglycerophosphoethanolamine, n-C16:0), EC 3.1.1.5
   2-Acyl-sn-glycero-3-phosphoethanolamine (n-C16:0) + H2O => Sn-Glycero-3-phosphoethanolamine + H+ + Hexadecanoate (n-C16:0)  (cytosol)
   Genes: WP_045274945.1

16. Glycerophosphodiester phosphodiesterase (Glycerophosphoethanolamine), EC 3.1.4.46
   Sn-Glycero-3-phosphoethanolamine + H2O => Ethanolamine + Glycerol 3-phosphate + H+  (cytosol)
   Genes: WP_045275489.1 or WP_045276096.1 or WP_045276928.1

17. Glycerol-3-phosphate acyltransferase (C12:0), EC 2.3.1.15
   Dodecanoyl-ACP (n-C12:0ACP) + Glycerol 3-phosphate => 1-dodecanoyl-sn-glycerol 3-phosphate + Acyl carrier protein  (cytosol)

18. 1-tetradecanoyl-sn-glycerol 3-phosphate O-acyltransferase (n-C12:0), EC 2.3.1.51
   1-dodecanoyl-sn-glycerol 3-phosphate + Dodecanoyl-ACP (n-C12:0ACP) => Acyl carrier protein + 1,2-didodecanoyl-sn-glycerol 3-phosphate  (cytosol)
   Genes: WP_045276334.1

19. CDP-diacylglycerol synthetase (n-C12:0), EC 2.7.7.41
   CTP + H+ + 1,2-didodecanoyl-sn-glycerol 3-phosphate => CDP-1,2-didodecanoylglycerol + Diphosphate  (cytosol)

20. Phosphatidylglycerol synthase (n-C12:0), EC 2.7.8.5
   CDP-1,2-didodecanoylglycerol + Glycerol 3-phosphate => CMP + H+ + Phosphatidylglycerophosphate (didodecanoyl, n-C12:0)  (cytosol)

21. Glycerol-3-phosphate acyltransferase (C16:0), EC 2.3.1.15
   Glycerol 3-phosphate + Palmitoyl-ACP (n-C16:0ACP) => 1-hexadecanoyl-sn-glycerol 3-phosphate + Acyl carrier protein  (cytosol)

22. 1-hexadecanoyl-sn-glycerol 3-phosphate O-acyltransferase (n-C16:0), EC 2.3.1.51
   1-hexadecanoyl-sn-glycerol 3-phosphate + Palmitoyl-ACP (n-C16:0ACP) => Acyl carrier protein + 1,2-dihexadecanoyl-sn-glycerol 3-phosphate  (cytosol)
   Genes: WP_045275370.1 or WP_045276334.1

23. CDP-diacylglycerol synthetase (n-C16:0), EC 2.7.7.41
   CTP + H+ + 1,2-dihexadecanoyl-sn-glycerol 3-phosphate => CDP-1,2-dihexadecanoylglycerol + Diphosphate  (cytosol)
   Genes: WP_052682535.1

24. Phosphatidylglycerol synthase (n-C16:0), EC 2.7.8.5
   CDP-1,2-dihexadecanoylglycerol + Glycerol 3-phosphate => CMP + H+ + Phosphatidylglycerophosphate (dihexadecanoyl, n-C16:0)  (cytosol)
   Genes: WP_045276134.1

25. Phosphatidylserine syntase (n-C16:0), EC 2.7.8.8
   CDP-1,2-dihexadecanoylglycerol + L-Serine => CMP + H+ + Phosphatidylserine (dihexadecanoyl, n-C16:0)  (cytosol)

26. Phosphatidylserine decarboxylase (n-C16:0), EC 4.1.1.65
   H+ + Phosphatidylserine (dihexadecanoyl, n-C16:0) => CO2 + Phosphatidylethanolamine (dihexadecanoyl, n-C16:0)  (cytosol)

27. Glycerol-3-phosphate acyltransferase (C16:1), EC 2.3.1.15
   Glycerol 3-phosphate + Cis-hexadec-9-enoyl-[acyl-carrier protein] (n-C16:1) => 1-hexadec-9-enoyl-sn-glycerol 3-phosphate + Acyl carrier protein  (cytosol)

28. 1-hexadec-7-enoyl-sn-glycerol 3-phosphate O-acyltransferase (n-C16:1), EC 2.3.1.51
   1-hexadec-9-enoyl-sn-glycerol 3-phosphate + Cis-hexadec-9-enoyl-[acyl-carrier protein] (n-C16:1) => Acyl carrier protein + 1,2-dihexadec-9-enoyl-sn-glycerol 3-phosphate  (cytosol)
   Genes: WP_045276334.1

29. CDP-diacylglycerol synthetase (n-C16:1), EC 2.7.7.41
   CTP + H+ + 1,2-dihexadec-9-enoyl-sn-glycerol 3-phosphate => CDP-1,2-dihexadec-9-enoylglycerol + Diphosphate  (cytosol)

30. Phosphatidylglycerol synthase (n-C16:1), EC 2.7.8.5
   CDP-1,2-dihexadec-9-enoylglycerol + Glycerol 3-phosphate => CMP + H+ + Phosphatidylglycerophosphate (dihexadec-9-enoyl, n-C16:1)  (cytosol)

31. Glycerol-3-phosphate acyltransferase (C18:0), EC 2.3.1.15
   Glycerol 3-phosphate + Octadecanoyl-ACP (n-C18:0ACP) => 1-octadecanoyl-sn-glycerol 3-phosphate + Acyl carrier protein  (cytosol)

32. 1-octadecanoyl-sn-glycerol 3-phosphate O-acyltransferase (n-C18:0), EC 2.3.1.51
   1-octadecanoyl-sn-glycerol 3-phosphate + Octadecanoyl-ACP (n-C18:0ACP) => Acyl carrier protein + 1,2-dioctadecanoyl-sn-glycerol 3-phosphate  (cytosol)
   Genes: WP_045276334.1

33. Glycerol-3-phosphate acyltransferase (C18:1), EC 2.3.1.15
   Glycerol 3-phosphate + Cis-octadec-11-enoyl-[acyl-carrier protein] (n-C18:1) => 1-octadec-11-enoyl-sn-glycerol 3-phosphate + Acyl carrier protein  (cytosol)

34. 1-octadec-7-enoyl-sn-glycerol 3-phosphate O-acyltransferase (n-C18:1), EC 2.3.1.51
   1-octadec-11-enoyl-sn-glycerol 3-phosphate + Cis-octadec-11-enoyl-[acyl-carrier protein] (n-C18:1) => Acyl carrier protein + 1,2-dioctadec-11-enoyl-sn-glycerol 3-phosphate  (cytosol)
   Genes: WP_045276334.1

35. CDP-diacylglycerol synthetase (n-C18:1), EC 2.7.7.41
   CTP + H+ + 1,2-dioctadec-11-enoyl-sn-glycerol 3-phosphate => CDP-1,2-dioctadec-11-enoylglycerol + Diphosphate  (cytosol)

36. Phosphatidylglycerol synthase (n-C18:1), EC 2.7.8.5
   CDP-1,2-dioctadec-11-enoylglycerol + Glycerol 3-phosphate => CMP + H+ + Phosphatidylglycerophosphate (dioctadec-11-enoyl, n-C18:1)  (cytosol)

37. Glycerol-3-phosphate dehydrogenase (NAD), EC 1.1.1.94
   Glycerol 3-phosphate + Nicotinamide adenine dinucleotide <=> Dihydroxyacetone phosphate + H+ + Nicotinamide adenine dinucleotide - reduced  (cytosol)
   Genes: WP_045274812.1 or WP_045275023.1 or WP_045276269.1

38. 2-acyl-glycerophospho-ethanolamine acyltransferase (n-C16:0), EC 2.3.1.40
   2-Acyl-sn-glycero-3-phosphoethanolamine (n-C16:0) + ATP + Hexadecanoate (n-C16:0) => AMP + Phosphatidylethanolamine (dihexadecanoyl, n-C16:0) + Diphosphate  (cytosol)
   Genes: WP_045275368.1 or WP_084613496.1

39. 2-acyl-glycerophospho-glycerol acyltransferase (n-C16:0)
   2-Acyl-sn-glycero-3-phosphoglycerol (n-C16:0) + ATP + Hexadecanoate (n-C16:0) => AMP + Phosphatidylglycerol (dihexadecanoyl, n-C16:0) + Diphosphate  (cytosol)
   Genes: WP_045275368.1 or WP_084613496.1

40. Lysophospholipase L2 (2-acylglycerophosphoglycerol, n-C16:0)
   2-Acyl-sn-glycero-3-phosphoglycerol (n-C16:0) + H2O => Glycerophosphoglycerol + H+ + Hexadecanoate (n-C16:0)  (cytosol)

41. Glycerophosphodiester phosphodiesterase (Glycerophosphoglycerol), EC 3.1.4.46
   Glycerophosphoglycerol + H2O => Glycerol + Glycerol 3-phosphate + H+  (cytosol)
   Genes: WP_045276096.1

42. Phosphatidylglycerol phosphate phosphatase (periplasm, n-C14:0), EC 3.1.3.27
   H2O + Phosphatidylglycerophosphate (didodecanoyl, n-C12:0) => Phosphatidylglycerol (didodecanoyl, n-C12:0) + Phosphate  (periplasm)

43. Cardiolipin synthase (periplasmic, n-C12:0)
   2 Phosphatidylglycerol (didodecanoyl, n-C12:0) <=> Cardiolipin (tetradodecanoyl, n-C12:0) + Glycerol  (periplasm)
   Genes: WP_045274200.1 or WP_045274897.1

44. Cardiolipin hydrolase (periplasm, n-C12:0)
   Cardiolipin (tetradodecanoyl, n-C12:0) + H2O => H+ + 1,2-didodecanoyl-sn-glycerol 3-phosphate + Phosphatidylglycerol (didodecanoyl, n-C12:0)  (periplasm)

45. Phospholipase A2 (phosphatidate, n-C12:0) (periplasm), EC 3.1.1.4
   H2O + 1,2-didodecanoyl-sn-glycerol 3-phosphate => 1-dodecanoyl-sn-glycerol 3-phosphate + Dodecanoate (n-C12:0) + H+  (periplasm)

46. Lysophospholipase L1 (2-acylglycerophosphotidate, n-C12:0) (periplasm), EC 3.1.1.5
   1-dodecanoyl-sn-glycerol 3-phosphate + H2O => Dodecanoate (n-C12:0) + Glycerol 3-phosphate + H+  (periplasm)

47. Phospholipase A1 (phosphatidylglycerol, n-C12:0) (periplasm)
   H2O + Phosphatidylglycerol (didodecanoyl, n-C12:0) => 2-Acyl-sn-glycero-3-phosphoglycerol (n-C12:0) + Dodecanoate (n-C12:0) + H+  (periplasm)

48. Cardiolipin synthase (periplasmic, n-C16:1)
   2 Phosphatidylglycerol (dihexadec-9-enoyl, n-C16:1) <=> Cardiolipin (tetrahexadec-9-enoyl, n-C16:1) + Glycerol  (periplasm)
   Genes: WP_045274200.1 or WP_045274897.1

49. Cardiolipin hydrolase (periplasm, n-C16:1)
   Cardiolipin (tetrahexadec-9-enoyl, n-C16:1) + H2O => H+ + 1,2-dihexadec-9-enoyl-sn-glycerol 3-phosphate + Phosphatidylglycerol (dihexadec-9-enoyl, n-C16:1)  (periplasm)

50. Phospholipase A2 (phosphatidate, n-C16:1) (periplasm)
   H2O + 1,2-dihexadec-9-enoyl-sn-glycerol 3-phosphate => 1-hexadec-9-enoyl-sn-glycerol 3-phosphate + H+ + Hexadecenoate (n-C16:1)  (periplasm)

51. Lysophospholipase L1 (2-acylglycerophosphotidate, n-C16:1) (periplasm)
   1-hexadec-9-enoyl-sn-glycerol 3-phosphate + H2O => Glycerol 3-phosphate + H+ + Hexadecenoate (n-C16:1)  (periplasm)

52. Phospholipase A1 (phosphatidylglycerol, n-C16:1) (periplasm)
   H2O + Phosphatidylglycerol (dihexadec-9-enoyl, n-C16:1) => 2-Acyl-sn-glycero-3-phosphoglycerol (n-C16:1) + H+ + Hexadecenoate (n-C16:1)  (periplasm)

53. Cardiolipin synthase (periplasmic, n-C18:1)
   2 Phosphatidylglycerol (dioctadec-11-enoyl, n-C18:1) <=> Cardiolipin (tetraoctadec-11-enoyl, n-C18:1) + Glycerol  (periplasm)
   Genes: WP_045274200.1 or WP_045274897.1

54. Cardiolipin hydrolase (periplasm, n-C18:1)
   Cardiolipin (tetraoctadec-11-enoyl, n-C18:1) + H2O => H+ + 1,2-dioctadec-11-enoyl-sn-glycerol 3-phosphate + Phosphatidylglycerol (dioctadec-11-enoyl, n-C18:1)  (periplasm)

55. Phospholipase A2 (phosphatidate, n-C18:1) (periplasm)
   H2O + 1,2-dioctadec-11-enoyl-sn-glycerol 3-phosphate => 1-octadec-11-enoyl-sn-glycerol 3-phosphate + H+ + Octadecenoate (n-C18:1)  (periplasm)

56. Lysophospholipase L1 (2-acylglycerophosphotidate, n-C18:1) (periplasm)
   1-octadec-11-enoyl-sn-glycerol 3-phosphate + H2O => Glycerol 3-phosphate + H+ + Octadecenoate (n-C18:1)  (periplasm)

57. Phospholipase A1 (phosphatidylglycerol, n-C18:1) (periplasm)
   H2O + Phosphatidylglycerol (dioctadec-11-enoyl, n-C18:1) => 2-Acyl-sn-glycero-3-phosphoglycerol (n-C18:1) + H+ + Octadecenoate (n-C18:1)  (periplasm)

58. Phosphatidylglycerol phosphate phosphatase (periplasm, n-C16:0), EC 3.1.3.27
   H2O + Phosphatidylglycerophosphate (dihexadecanoyl, n-C16:0) => Phosphatidylglycerol (dihexadecanoyl, n-C16:0) + Phosphate  (periplasm)

59. Phospholipase A1 (phosphatidylglycerol, n-C16:0) (periplasm)
   H2O + Phosphatidylglycerol (dihexadecanoyl, n-C16:0) => 2-Acyl-sn-glycero-3-phosphoglycerol (n-C16:0) + H+ + Hexadecanoate (n-C16:0)  (periplasm)

60. Phosphatidylglycerol phosphate phosphatase (periplasm, n-C16:1), EC 3.1.3.27
   H2O + Phosphatidylglycerophosphate (dihexadec-9-enoyl, n-C16:1) => Phosphatidylglycerol (dihexadec-9-enoyl, n-C16:1) + Phosphate  (periplasm)

61. Phosphatidylglycerol phosphate phosphatase (periplasm, n-C18:1), EC 3.1.3.27
   H2O + Phosphatidylglycerophosphate (dioctadec-11-enoyl, n-C18:1) => Phosphatidylglycerol (dioctadec-11-enoyl, n-C18:1) + Phosphate  (periplasm)

62. Phospholipase A1 (phosphatidylethanolamine, n-C12:0) (periplasm)
   H2O + Phosphatidylethanolamine (didodecanoyl, n-C12:0) => 2-Acyl-sn-glycero-3-phosphoethanolamine (n-C12:0) + Dodecanoate (n-C12:0) + H+  (periplasm)

63. Phospholipase A1 (phosphatidylethanolamine, n-C14:0) (periplasm)
   H2O + Phosphatidylethanolamine (ditetradecanoyl, n-C14:0) => 2-Acyl-sn-glycero-3-phosphoethanolamine (n-C14:0) + H+ + Tetradecanoate (n-C14:0)  (periplasm)

64. Phospholipase A1 (phosphatidylethanolamine, n-C14:1) (periplasm)
   H2O + Phosphatidylethanolamine (ditetradec-7-enoyl, n-C14:1) => 2-Acyl-sn-glycero-3-phosphoethanolamine (n-C14:1) + H+ + Tetradecenoate (n-C14:1)  (periplasm)

65. Phospholipase A1 (phosphatidylethanolamine, n-C16:0) (periplasm), EC 3.1.1.32
   H2O + Phosphatidylethanolamine (dihexadecanoyl, n-C16:0) => 2-Acyl-sn-glycero-3-phosphoethanolamine (n-C16:0) + H+ + Hexadecanoate (n-C16:0)  (periplasm)

66. Phospholipase A1 (phosphatidylethanolamine, n-C16:1) (periplasm)
   H2O + Phosphatidylethanolamine (dihexadec-9enoyl, n-C16:1) => 2-Acyl-sn-glycero-3-phosphoethanolamine (n-C16:1) + H+ + Hexadecenoate (n-C16:1)  (periplasm)

67. Phospholipase A1 (phosphatidylethanolamine, n-C18:0) (periplasm), EC 3.1.1.32
   H2O + Phosphatidylethanolamine (dioctadecanoyl, n-C18:0) => 2-Acyl-sn-glycero-3-phosphoethanolamine (n-C18:0) + H+ + Octadecanoate (n-C18:0)  (periplasm)

68. Phospholipase A1 (phosphatidylethanolamine, n-C18:1) (periplasm)
   H2O + Phosphatidylethanolamine (dioctadec-11-enoyl, n-C18:1) => 2-Acyl-sn-glycero-3-phosphoethanolamine (n-C18:1) + H+ + Octadecenoate (n-C18:1)  (periplasm)

69. Phospholipase A1 (phosphatidylglycerol, n-C14:0) (periplasm)
   H2O + Phosphatidylglycerol (ditetradecanoyl, n-C14:0) => 2-Acyl-sn-glycero-3-phosphoglycerol (n-C14:0) + H+ + Tetradecanoate (n-C14:0)  (periplasm)

70. Phospholipase A1 (phosphatidylglycerol, n-C14:1) (periplasm)
   H2O + Phosphatidylglycerol (ditetradec-7-enoyl, n-C14:1) => 2-Acyl-sn-glycero-3-phosphoglycerol (n-C14:1) + H+ + Tetradecenoate (n-C14:1)  (periplasm)

71. Phospholipase A1 (phosphatidylglycerol, n-C18:0) (periplasm)
   H2O + Phosphatidylglycerol (dioctadecanoyl, n-C18:0) => 2-Acyl-sn-glycero-3-phosphoglycerol (n-C18:0) + H+ + Octadecanoate (n-C18:0)  (periplasm)

72. Phospholipase A2 (phosphatidate, n-C18:0) (periplasm), EC 3.1.1.4
   H2O + 1,2-dioctadecanoyl-sn-glycerol 3-phosphate => 1-octadecanoyl-sn-glycerol 3-phosphate + H+ + Octadecanoate (n-C18:0)  (periplasm)

73. Lysophospholipase L1 (2-acylglycerophosphotidate, n-C18:0) (periplasm), EC 3.1.1.5
   1-octadecanoyl-sn-glycerol 3-phosphate + H2O => Glycerol 3-phosphate + H+ + Octadecanoate (n-C18:0)  (periplasm)

74. Sulfite reductase
   5 H+ + 3 Nicotinamide adenine dinucleotide - reduced + Sulfite => 3 H2O + Hydrogen sulfide + 3 Nicotinamide adenine dinucleotide  (cytosol)

Subsystem: Glycerophospholipid metabolism